Protein biosynthesis > ribosome biogenesis > rRNA biosynthesis > rRNA transcription > rDNA transcriptional regulator (NOF1)
Setaria italica, MapMan bin assignment (PLAZA 5.0)

Identifier: 17.1.1.1.2
Parent bin: Protein biosynthesis > ribosome biogenesis > rRNA biosynthesis > rRNA transcription

Genes assigned to this bin (1):
- Seita.2G011900
